MapMan bin: Cytoskeleton organisation > microtubular network > microtubule dynamics > microtubule (MT) plus-end-tracking > MT plus-end-tracking protein (SPR1)
Species: Triticum aestivum
Database: MapMan bin assignment (PLAZA 5.0)
Identifier: 20.1.5.1.3
Parent bin: Cytoskeleton organisation > microtubular network > microtubule dynamics > microtubule (MT) plus-end-tracking

Genes assigned to this bin (4):
LOC123049714 LOC123052154 LOC123041751 LOC123185810
